One subsystem of Paraburkholderia_fungorum_MAG_01__testmultiplegenomes_RAST_fbamodel_SEED_model (TheMEMOLab/SalmonMicrobialGenomeAtlas_SMGA), a genome-scale metabolic model of Paraburkholderia fungorum: 18 reactions and 10 genes.
The model file names no subsystems; reactions are grouped by the subsystem or pathway that their identifiers have in BiGG, VMH, KEGG or MetaCyc, so a group may be only a fragment of its pathway.

1. (S)-3-Hydroxytetradecanoyl-CoA:NAD+ oxidoreductase, EC 1.1.1.211, 1.1.1.35
   NAD + (S)-3-Hydroxytetradecanoyl-CoA <=> NADH + H+ + 3-Oxotetradecanoyl-CoA  (cytosol_0)
   Genes: Paraburkholderia_fungorum_MAG_01__testmultiplegenomes.RAST.CDS.1097

2. Lauroyl-CoA:acetyl-CoA C-acyltransferase, EC 2.3.1.16
   Acetyl-CoA + Lauroyl-CoA <=> CoA + 3-Oxotetradecanoyl-CoA  (cytosol_0)
   Genes: (Paraburkholderia_fungorum_MAG_01__testmultiplegenomes.RAST.CDS.1545 or Paraburkholderia_fungorum_MAG_01__testmultiplegenomes.RAST.CDS.2450) or (Paraburkholderia_fungorum_MAG_01__testmultiplegenomes.RAST.CDS.1545 or Paraburkholderia_fungorum_MAG_01__testmultiplegenomes.RAST.CDS.2450)

3. (S)-3-Hydroxyhexadecanoyl-CoA hydro-lyase, EC 4.2.1.17, 4.2.1.74
   (S)-3-Hydroxyhexadecanoyl-CoA <=> H2O + (2E)-Hexadecenoyl-CoA  (cytosol_0)
   Genes: Paraburkholderia_fungorum_MAG_01__testmultiplegenomes.RAST.CDS.2428 or Paraburkholderia_fungorum_MAG_01__testmultiplegenomes.RAST.CDS.1095 or Paraburkholderia_fungorum_MAG_01__testmultiplegenomes.RAST.CDS.859 or Paraburkholderia_fungorum_MAG_01__testmultiplegenomes.RAST.CDS.105 or Paraburkholderia_fungorum_MAG_01__testmultiplegenomes.RAST.CDS.1220

4. (S)-Hydroxyhexanoyl-CoA:NAD+ oxidoreductase, EC 1.1.1.211, 1.1.1.35
   NAD + (S)-Hydroxyhexanoyl-CoA <=> NADH + H+ + 3-Oxohexanoyl-CoA  (cytosol_0)
   Genes: (Paraburkholderia_fungorum_MAG_01__testmultiplegenomes.RAST.CDS.915 or Paraburkholderia_fungorum_MAG_01__testmultiplegenomes.RAST.CDS.105) or Paraburkholderia_fungorum_MAG_01__testmultiplegenomes.RAST.CDS.1097

5. butanoyl CoA acetyl CoA C butanoyltransferase, EC 2.3.1.16, 2.3.1.9
   Acetyl-CoA + Butyryl-CoA <=> CoA + 3-Oxohexanoyl-CoA  (cytosol_0)
   Genes: (Paraburkholderia_fungorum_MAG_01__testmultiplegenomes.RAST.CDS.2450 or Paraburkholderia_fungorum_MAG_01__testmultiplegenomes.RAST.CDS.1545) or Paraburkholderia_fungorum_MAG_01__testmultiplegenomes.RAST.CDS.1096

6. (S)-Hydroxyhexanoyl-CoA hydro-lyase, EC 4.2.1.-, 4.2.1.17, 4.2.1.74
   (S)-Hydroxyhexanoyl-CoA <=> H2O + (2E)-Hexenoyl-CoA  (cytosol_0)
   Genes: Paraburkholderia_fungorum_MAG_01__testmultiplegenomes.RAST.CDS.2428 or Paraburkholderia_fungorum_MAG_01__testmultiplegenomes.RAST.CDS.1095 or Paraburkholderia_fungorum_MAG_01__testmultiplegenomes.RAST.CDS.859 or Paraburkholderia_fungorum_MAG_01__testmultiplegenomes.RAST.CDS.105 or Paraburkholderia_fungorum_MAG_01__testmultiplegenomes.RAST.CDS.1220

7. (S)-3-Hydroxyhexadecanoyl-CoA:NAD+ oxidoreductase, EC 1.1.1.211, 1.1.1.35
   NAD + (S)-3-Hydroxyhexadecanoyl-CoA <=> NADH + H+ + 3-Oxopalmitoyl-CoA  (cytosol_0)
   Genes: Paraburkholderia_fungorum_MAG_01__testmultiplegenomes.RAST.CDS.1097

8. myristoyl-CoA:acetylCoA C-myristoyltransferase, EC 2.3.1.155, 2.3.1.16
   Acetyl-CoA + Myristoyl-CoA <=> CoA + 3-Oxopalmitoyl-CoA  (cytosol_0)
   Genes: (Paraburkholderia_fungorum_MAG_01__testmultiplegenomes.RAST.CDS.1545 or Paraburkholderia_fungorum_MAG_01__testmultiplegenomes.RAST.CDS.2450) or Paraburkholderia_fungorum_MAG_01__testmultiplegenomes.RAST.CDS.1096

9. Hexanoyl-CoA:acetyl-CoA C-acyltransferase, EC 2.3.1.16
   Acetyl-CoA + Hexanoyl-CoA <=> CoA + 3-Oxooctanoyl-CoA  (cytosol_0)
   Genes: (Paraburkholderia_fungorum_MAG_01__testmultiplegenomes.RAST.CDS.1545 or Paraburkholderia_fungorum_MAG_01__testmultiplegenomes.RAST.CDS.2450) or Paraburkholderia_fungorum_MAG_01__testmultiplegenomes.RAST.CDS.1096

10. (S)-Hydroxyoctanoyl-CoA:NAD+ oxidoreductase, EC 1.1.1.211, 1.1.1.35
   NAD + (S)-Hydroxyoctanoyl-CoA <=> NADH + H+ + 3-Oxooctanoyl-CoA  (cytosol_0)
   Genes: Paraburkholderia_fungorum_MAG_01__testmultiplegenomes.RAST.CDS.1097

11. (S)-Hydroxydecanoyl-CoA hydro-lyase, EC 4.2.1.17, 4.2.1.74
   (S)-Hydroxydecanoyl-CoA <=> H2O + (2E)-Decenoyl-CoA  (cytosol_0)
   Genes: Paraburkholderia_fungorum_MAG_01__testmultiplegenomes.RAST.CDS.2428 or Paraburkholderia_fungorum_MAG_01__testmultiplegenomes.RAST.CDS.1095 or Paraburkholderia_fungorum_MAG_01__testmultiplegenomes.RAST.CDS.859 or Paraburkholderia_fungorum_MAG_01__testmultiplegenomes.RAST.CDS.105 or Paraburkholderia_fungorum_MAG_01__testmultiplegenomes.RAST.CDS.1220

12. (S)-3-Hydroxydodecanoyl-CoA hydro-lyase, EC 4.2.1.17, 4.2.1.74
   (S)-3-Hydroxydodecanoyl-CoA <=> H2O + (2E)-Dodecenoyl-CoA  (cytosol_0)
   Genes: Paraburkholderia_fungorum_MAG_01__testmultiplegenomes.RAST.CDS.2428 or Paraburkholderia_fungorum_MAG_01__testmultiplegenomes.RAST.CDS.1095 or Paraburkholderia_fungorum_MAG_01__testmultiplegenomes.RAST.CDS.859 or Paraburkholderia_fungorum_MAG_01__testmultiplegenomes.RAST.CDS.105 or Paraburkholderia_fungorum_MAG_01__testmultiplegenomes.RAST.CDS.1220

13. (S)-Hydroxydecanoyl-CoA:NAD+ oxidoreductase, EC 1.1.1.211, 1.1.1.35
   NAD + (S)-Hydroxydecanoyl-CoA <=> NADH + H+ + 3-Oxodecanoyl-CoA  (cytosol_0)
   Genes: Paraburkholderia_fungorum_MAG_01__testmultiplegenomes.RAST.CDS.1097

14. Octanoyl-CoA:acetyl-CoA C-acyltransferase, EC 2.3.1.16
   Acetyl-CoA + Octanoyl-CoA <=> CoA + 3-Oxodecanoyl-CoA  (cytosol_0)
   Genes: (Paraburkholderia_fungorum_MAG_01__testmultiplegenomes.RAST.CDS.2450 or Paraburkholderia_fungorum_MAG_01__testmultiplegenomes.RAST.CDS.1545) or (Paraburkholderia_fungorum_MAG_01__testmultiplegenomes.RAST.CDS.1545 or Paraburkholderia_fungorum_MAG_01__testmultiplegenomes.RAST.CDS.2450) or Paraburkholderia_fungorum_MAG_01__testmultiplegenomes.RAST.CDS.1096

15. (S)-Hydroxyoctanoyl-CoA hydro-lyase, EC 4.2.1.17, 4.2.1.74
   (S)-Hydroxyoctanoyl-CoA <=> H2O + (2E)-Octenoyl-CoA  (cytosol_0)
   Genes: Paraburkholderia_fungorum_MAG_01__testmultiplegenomes.RAST.CDS.859 or Paraburkholderia_fungorum_MAG_01__testmultiplegenomes.RAST.CDS.105 or Paraburkholderia_fungorum_MAG_01__testmultiplegenomes.RAST.CDS.1220 or Paraburkholderia_fungorum_MAG_01__testmultiplegenomes.RAST.CDS.2428 or Paraburkholderia_fungorum_MAG_01__testmultiplegenomes.RAST.CDS.1095

16. Decanoyl-CoA:acetyl-CoA C-acyltransferase, EC 2.3.1.16
   Acetyl-CoA + Decanoyl-CoA <=> CoA + 3-Oxododecanoyl-CoA  (cytosol_0)
   Genes: (Paraburkholderia_fungorum_MAG_01__testmultiplegenomes.RAST.CDS.1545 or Paraburkholderia_fungorum_MAG_01__testmultiplegenomes.RAST.CDS.2450) or (Paraburkholderia_fungorum_MAG_01__testmultiplegenomes.RAST.CDS.1545 or Paraburkholderia_fungorum_MAG_01__testmultiplegenomes.RAST.CDS.2450) or Paraburkholderia_fungorum_MAG_01__testmultiplegenomes.RAST.CDS.1096

17. (S)-3-Hydroxydodecanoyl-CoA:NAD+ oxidoreductase, EC 1.1.1.211, 1.1.1.35
   NAD + (S)-3-Hydroxydodecanoyl-CoA <=> NADH + H+ + 3-Oxododecanoyl-CoA  (cytosol_0)
   Genes: Paraburkholderia_fungorum_MAG_01__testmultiplegenomes.RAST.CDS.1097

18. (S)-3-Hydroxytetradecanoyl-CoA hydro-lyase, EC 4.2.1.17, 4.2.1.74
   (S)-3-Hydroxytetradecanoyl-CoA <=> H2O + (2E)-Tetradecenoyl-CoA  (cytosol_0)
   Genes: Paraburkholderia_fungorum_MAG_01__testmultiplegenomes.RAST.CDS.2428 or Paraburkholderia_fungorum_MAG_01__testmultiplegenomes.RAST.CDS.1095 or Paraburkholderia_fungorum_MAG_01__testmultiplegenomes.RAST.CDS.105 or Paraburkholderia_fungorum_MAG_01__testmultiplegenomes.RAST.CDS.859 or Paraburkholderia_fungorum_MAG_01__testmultiplegenomes.RAST.CDS.1220

Subsystem: Fatty acid elongation